One subsystem of EMBL GEMs Hoeflea phototrophica DFL 43, a genome-scale metabolic model of Hoeflea phototrophica DFL 43: 71 reactions and 2 genes.
The model file names no subsystems; reactions are grouped by the subsystem or pathway that their identifiers have in BiGG, VMH, KEGG or MetaCyc, so a group may be only a fragment of its pathway.

reaction | equation | compartment | EC | gene rule | PMID
23cAMP transport via diffusion (extracellular to periplasm) | 2',3'-Cyclic AMP [extracellular space] <=> 2',3'-Cyclic AMP [periplasm] | several | - | - | -
23cCMP transport via diffusion (extracellular to periplasm) | 2',3'-Cyclic CMP [extracellular space] <=> 2',3'-Cyclic CMP [periplasm] | several | - | - | -
23cGMP transport via diffusion (extracellular to periplasm) | 2',3'-Cyclic GMP [extracellular space] <=> 2',3'-Cyclic GMP [periplasm] | several | - | - | -
23cUMP transport via diffusion (extracellular to periplasm) | 2',3'-Cyclic UMP [extracellular space] <=> 2',3'-Cyclic UMP [periplasm] | several | - | - | -
LalaDgluMdap (tripeptide) transport via diffusion (extracellular to periplasm) | L-alanine-D-glutamate-meso-2,6-diaminoheptanedioate [extracellular space] <=> L-alanine-D-glutamate-meso-2,6-diaminoheptanedioate [periplasm] | several | - | - | -
LalaDgluMdapDala (pentapeptide) transport via diffusion (extracellular to periplasm) | L-alanine-D-glutamate-meso-2,6-diaminoheptanedioate-D-alanine [extracellular space] <=> L-alanine-D-glutamate-meso-2,6-diaminoheptanedioate-D-alanine [periplasm] | several | - | - | -
Acetate transport via diffusion (extracellular to periplasm) | Acetate [extracellular space] <=> Acetate [periplasm] | several | - | WP_007197704.1 | -
Agmatine transport via diffusion (extracellular to periplasm) | Agmatine [extracellular space] <=> Agmatine [periplasm] | several | - | - | -
GlcNAc-anhMurNAc transport via diffusion (extracellular to periplasm) | N-Acetyl-D-glucosamine(anhydrous)N-Acetylmuramic acid [extracellular space] <=> N-Acetyl-D-glucosamine(anhydrous)N-Acetylmuramic acid [periplasm] | several | - | - | -
L-aspartate transport via diffusion (extracellular to periplasm) | L-Aspartate [extracellular space] <=> L-Aspartate [periplasm] | several | - | - | -
Butanesulfonate transport via diffusion (extracellular to periplasm) | Butanesulfonate [extracellular space] <=> Butanesulfonate [periplasm] | several | - | WP_007197704.1 | -
Butyrate transport via diffusion (extracellular to periplasm) | Butyrate (n-C4:0) [extracellular space] <=> Butyrate (n-C4:0) [periplasm] | several | - | WP_007197704.1 | -
Calcium (Ca+2) transport via diffusion (extracellular to periplasm) | Calcium [extracellular space] <=> Calcium [periplasm] | several | 3.6.3.8 | WP_007197704.1 | -
Cadmium (Cd+2) transport via diffusion (extracellular to periplasm) | Cadmium [extracellular space] <=> Cadmium [periplasm] | several | - | WP_007197704.1 | -
Choline transport via diffusion (extracellular to periplasm) | Choline [extracellular space] <=> Choline [periplasm] | several | - | - | -
Chloride (Cl-1) transport via diffusion (extracellular to periplasm) | Chloride [extracellular space] <=> Chloride [periplasm] | several | - | WP_007197704.1 | -
CO2 transport via diffusion (extracellular to periplasm) | CO2 [extracellular space] <=> CO2 [periplasm] | several | - | WP_007197704.1 | -
Cobalt (Co+2) transport via diffusion (extracellular to periplasm) | Co2+ [extracellular space] <=> Co2+ [periplasm] | several | - | WP_007197704.1 | -
Copper (Cu+2) transport via diffusion (extracellular to periplasm) | Cu2+ [extracellular space] <=> Cu2+ [periplasm] | several | - | WP_007197704.1 | -
Cytidine transport via diffusion (extracellular to periplasm) | Cytidine [extracellular space] <=> Cytidine [periplasm] | several | - | - | -
D-Alanine transport via diffusion (extracellular to periplasm) | D-Alanine [extracellular space] <=> D-Alanine [periplasm] | several | - | - | -
D-arabinose transport via diffusion (extracellular to periplasm) | D Arabinose [extracellular space] <=> D Arabinose [periplasm] | several | - | WP_007197853.1 | -
Decanoate transport via diffusion (extracellular to periplasm) | Decanoate (n-C10:0) [extracellular space] <=> Decanoate (n-C10:0) [periplasm] | several | - | - | -
Ethanol transport via diffusion (extracellular to periplasm) | Ethanol [extracellular space] <=> Ethanol [periplasm] | several | - | WP_007197704.1 | -
Iron (II) transport via diffusion (extracellular to periplasm) | Fe2+ [extracellular space] <=> Fe2+ [periplasm] | several | - | WP_007197704.1 | -
Iron (III) transport via diffusion (extracellular to periplasm) | Fe3+ [extracellular space] <=> Fe3+ [periplasm] | several | - | WP_007197704.1 | -
Formate transport via diffusion (extracellular to periplasm) | Formate [extracellular space] <=> Formate [periplasm] | several | - | WP_007197704.1 | -
Glycero-3-phosphocholine transport via diffusion (extracellular to periplasm) | Sn-Glycero-3-phosphocholine [extracellular space] <=> Sn-Glycero-3-phosphocholine [periplasm] | several | - | - | -
D-galacturonate transport via diffusion (extracellular to periplasm) | D-Galacturonate [extracellular space] <=> D-Galacturonate [periplasm] | several | - | WP_007197704.1 | -
Glucose transport via diffusion (extracellular to periplasm) | D-Glucose [extracellular space] <=> D-Glucose [periplasm] | several | - | - | -
D-glucuronat transport via diffusion (extracellular to periplasm) | D-Glucuronate [extracellular space] <=> D-Glucuronate [periplasm] | several | - | WP_007197704.1 | -
Glycine betaine transport via diffusion (extracellular to periplasm) | Glycine betaine [extracellular space] <=> Glycine betaine [periplasm] | several | - | - | -
Glycerol-2-phosphate transport via diffusion (extracellular to periplasm) | Glycerol 2-phosphate [extracellular space] <=> Glycerol 2-phosphate [periplasm] | several | - | - | -
Glycerol transport via diffusion (extracellular to periplasm) | Glycerol [extracellular space] <=> Glycerol [periplasm] | several | - | WP_007197704.1 | -
Glycine transport via diffusion (extracellular to periplasm) | Glycine [extracellular space] <=> Glycine [periplasm] | several | - | - | -
Guanosine transport via diffusion (extracellular to periplasm) | Guanosine [extracellular space] <=> Guanosine [periplasm] | several | - | - | -
H2O transport via diffusion (extracellular to periplasm) | H2O [extracellular space] <=> H2O [periplasm] | several | - | WP_007197704.1 (can also be spontaneous) | -
Hydrogen transport via diffusion (extracellular to periplasm) | H2 [extracellular space] <=> H2 [periplasm] | several | - | WP_007197704.1 | -
Mercury (Hg+2) transport via diffusion (extracellular to periplasm) | Hg2+ [extracellular space] <=> Hg2+ [periplasm] | several | - | - | -
L-histidine transport via diffusion (extracellular to periplasm) | L-Histidine [extracellular space] <=> L-Histidine [periplasm] | several | - | - | -
Proton transport via diffusion (extracellular to periplasm) | H+ [extracellular space] <=> H+ [periplasm] | several | - | WP_007197704.1 | -
Hypoxanthine transport via diffusion (extracellular to periplasm) | Hypoxanthine [extracellular space] <=> Hypoxanthine [periplasm] | several | - | WP_007197704.1 | -
L-isoleucine transport via diffusion (extracellular to periplasm) | L-Isoleucine [extracellular space] <=> L-Isoleucine [periplasm] | several | - | WP_007197704.1 | -
Potassium transport via diffusion (extracellular to periplasm) | Potassium [extracellular space] <=> Potassium [periplasm] | several | - | WP_007197704.1 | -
L-leucine transport via diffusion (extracellular to periplasm) | L-Leucine [extracellular space] <=> L-Leucine [periplasm] | several | - | WP_007197704.1 | -
L-lysine transport via diffusion (extracellular to periplasm) | L-Lysine [extracellular space] <=> L-Lysine [periplasm] | several | - | WP_007197704.1 | -
Melibiose transport via diffusion (extracellular to periplasm) | Melibiose [extracellular space] <=> Melibiose [periplasm] | several | - | - | -
Methanol transport via diffusion (extracellular to periplasm) | Methanol [extracellular space] <=> Methanol [periplasm] | several | - | WP_007197704.1 | -
L-methionine transport via diffusion (extracellular to periplasm) | L-Methionine [extracellular space] <=> L-Methionine [periplasm] | several | - | - | -
Magnesium (Mg+2) transport via diffusion (extracellular to periplasm) | Magnesium [extracellular space] <=> Magnesium [periplasm] | several | - | WP_007197704.1 | -
Manganese (Mn+2) transport via diffusion (extracellular to periplasm) | Mn2+ [extracellular space] <=> Mn2+ [periplasm] | several | - | WP_007197704.1 | -
Molybdate transport via diffusion (extracellular to periplasm) | Molybdate [extracellular space] <=> Molybdate [periplasm] | several | - | WP_007197704.1 | -
Methanesulfonate transport via diffusion (extracellular to periplasm) | Methanesulfonate [extracellular space] <=> Methanesulfonate [periplasm] | several | - | WP_007197704.1 | -
Sodium transport via diffusion (extracellular to periplasm) | Sodium [extracellular space] <=> Sodium [periplasm] | several | - | WP_007197704.1 | -
Ammonia transport via diffusion (extracellular to periplasm) | Ammonium [extracellular space] <=> Ammonium [periplasm] | several | - | WP_007197704.1 (can also be spontaneous) | -
Nickel transport via diffusion (extracellular to periplasm) | Nickel [extracellular space] <=> Nickel [periplasm] | several | - | WP_007197704.1 | -
Nitrite transport via diffusion (extracellular to periplasm) | Nitrite [extracellular space] <=> Nitrite [periplasm] | several | - | WP_007197704.1 | -
Nitrate transport via diffusion (extracellular to periplasm) | Nitrate [extracellular space] <=> Nitrate [periplasm] | several | - | WP_007197704.1 | -
Octanoate transport via diffusion (extracellular to periplasm) | Octanoate (n-C8:0) [extracellular space] <=> Octanoate (n-C8:0) [periplasm] | several | - | - | -
Phosphate transport via diffusion (extracellular to periplasm) | Phosphate [extracellular space] <=> Phosphate [periplasm] | several | - | WP_007197704.1 | -
Propionate transport via diffusion | Propionate (n-C3:0) [extracellular space] <=> Propionate (n-C3:0) [periplasm] | several | - | WP_007197704.1 | -
L-Prolinylglycine transport via diffusion (extracellular to periplasm) | L-Prolinylglycine [extracellular space] <=> L-Prolinylglycine [periplasm] | several | - | - | -
Pyruvate transport via diffusion (extracellular to periplasm) | Pyruvate [extracellular space] <=> Pyruvate [periplasm] | several | - | WP_007197704.1 | -
Ribose transport via diffusion (extracellular to periplasm) | D-Ribose [extracellular space] <=> D-Ribose [periplasm] | several | - | - | -
Sulfate transport via diffusion (extracellular to periplasm) | Sulfate [extracellular space] <=> Sulfate [periplasm] | several | - | WP_007197704.1 | -
Spermidine transport via diffusion (extracellular to periplasm) | Spermidine [extracellular space] <=> Spermidine [periplasm] | several | - | - | -
D-tartrate transport via diffusion (extracellular to periplasm) | D-tartrate [extracellular space] <=> D-tartrate [periplasm] | several | - | - | -
Taurine transport via diffusion (extracellular to periplasm) | Taurine [extracellular space] <=> Taurine [periplasm] | several | - | WP_007197704.1 | -
L-threonine transport via diffusion (extracellular to periplasm) | L-Threonine [extracellular space] <=> L-Threonine [periplasm] | several | - | - | -
L-valine transport via diffusion (extracellular to periplasm) | L-Valine [extracellular space] <=> L-Valine [periplasm] | several | - | WP_007197704.1 | -
Zinc (Zn+2) transport via diffusion (extracellular to periplasm) | Zinc [extracellular space] <=> Zinc [periplasm] | several | - | WP_007197704.1 | -

Genes: WP_007197704.1, WP_007197853.1

Subsystem: Transport, Outer Membrane Porin